Organism: Chlamydomonas reinhardtii
Source: MapMan bin assignment (MapMan 3, JGI v5.5)

Bromodomain proteins (1):
- CHLRE_03g168050v5 (uncharacterized protein)

MapMan bin: RNA > regulation of transcription > global transcription factor group;RNA > regulation of transcription
Parent bin: RNA > regulation of transcription > global transcription factor group;RNA
Child terms with annotated genes: RNA > regulation of transcription > global transcription factor group;RNA > regulation of transcription > bromodomain proteins (1)
